Viral life cycle - HIV-1 - Cellulosimicrobium cellulans
KEGG pathway cceu03250
Organism: Cellulosimicrobium cellulans (Prokaryotes > Bacteria > Actinomycetota > Cellulosimicrobium)
Derived from the reference map by orthology, which does not show that the pathway is active here.
Class: Genetic Information Processing > Information processing in viruses

[Genes]
  CBR64_07710: peptidylprolyl isomerase [K03767; EC 5.2.1.8]
